Organism: Marinobacterium lacunae. Proteins placed by automatic annotation (unreviewed entries).

Member: glycerol-3-phosphate dehydrogenase [NAD(P)(+)] (EC 1.1.1.94); glycerol-3-phosphate dehydrogenase (NAD(+)) (EC 1.1.1.8). Genes: gpsA (ADIMK_1932, A0A081FZ50)
  sn-glycerol 3-phosphate + NAD(+) = dihydroxyacetone phosphate + NADH + H(+) [RHEA:11092]
  sn-glycerol 3-phosphate + NADP(+) = dihydroxyacetone phosphate + NADPH + H(+) [RHEA:11096]

Pathway: glycerophospholipid metabolism (membrane lipid metabolism) in Marinobacterium lacunae.
